Organism: Rattus norvegicus (translated from human by orthology)

Regulation collected from pathway and interaction resources:
1. A0A0G2JSI8 regulates transcription of [this gene product] [HTRIdb; PMID 20610535]

Target: Tmt1a
Identifier: A0A9K3Y7R7